1,6-anhydro-N-acetylmuramate degradation in Sphingobium amiense

Class: Amino-sugar metabolism. Proteins placed by automatic annotation (unreviewed entries).

Member: anhydro-N-acetylmuramic acid kinase (EC 2.7.1.170). Genes: anmK (SAMIE_1015040, A0A494W011)
  1,6-anhydro-N-acetyl-beta-muramate + ATP + H2O = N-acetyl-D-muramate 6-phosphate + ADP + H(+) [RHEA:24952]
